MapMan bin: Protein biosynthesis > cytosolic ribosome > small subunit (SSU) > SSU proteome > RPS15 component
Species: Chondrus crispus
Database: MapMan bin assignment (Mercator4 X4, Ensembl Plants 39)
Identifier: 17.1.2.1.16
Parent bin: Protein biosynthesis > cytosolic ribosome > small subunit (SSU) > SSU proteome

Genes assigned to this bin (1):
- CHC_T00006223001 (hypothetical protein)
